Organism: Terrimesophilobacter mesophilus. Proteins placed by automatic annotation (unreviewed entries).

Sub-pathway: 5-oxo-4,5-dihydro-2-furylacetate from catechol
Step 3 of 3: muconolactone Delta-isomerase (EC 5.3.3.4). Genes: E3N84_05540 (A0A4R8VB37)
  (S)-muconolactone = (4,5-dihydro-5-oxofuran-2-yl)-acetate [RHEA:12348]

Pathway: beta-ketoadipate pathway (aromatic compound metabolism) in Terrimesophilobacter mesophilus.
